Organism: Homo sapiens

Components:
1. RFPL4A (Ret finger protein-like 4A, UniProt A6NLU0)
2. FAM90A26 (Protein FAM90A26, UniProt D6RGX4)
3. BRD4 (Bromodomain-containing protein 4, UniProt O60885)
4. BRD2 (Bromodomain-containing protein 2, UniProt P25440)
5. BRD3 (Bromodomain-containing protein 3, UniProt Q15059)
6. RFPL4B (Ret finger protein-like 4B, UniProt Q6ZWI9)
7. FAM90A1 (Protein FAM90A1, UniProt Q86YD7)
8. KDM5B (Lysine-specific demethylase 5B, UniProt Q9UGL1)

hu.MAP: huMAP3_09038.1
Evidence: machine learning method evidence used in automatic assertion (ECO:0008004)

Complex: Predicted complex BRD2-BRD3-BRD4-FAM90A1 and others
Complex Portal accession: CPX-23614